A KEGG organism pathway
Organism: Saccharolobus shibatae (Prokaryotes > Archaea > Thermoproteota > Saccharolobus)
The steps and any description are KEGG's general ones. This genome's genes are matched to them by orthology.

[Reaction sequence 1 (genes listed for only part of it)]
Step 1: L-Arginine => Agmatine. Reaction R00566. No gene is listed for this step.
Step 2: Agmatine => Putrescine. Agmatine + H2O <=> Putrescine + Urea (R01157, EC 3.5.3.11). Catalysed by agmatinase: J5U23_00768, J5U23_02994.
Step 3: New starting compound: S-Adenosyl-L-methionine => S-Adenosylmethioninamine. S-Adenosyl-L-methionine + H+ <=> S-Adenosylmethioninamine + CO2 (R00178, EC 4.1.1.50). Catalysed by S-adenosylmethionine decarboxylase: J5U23_02815, J5U23_02859.
Step 4: S-Adenosylmethioninamine + Putrescine => Spermidine. S-Adenosylmethioninamine + Putrescine <=> 5'-Methylthioadenosine + Spermidine (R01920, EC 2.5.1.16). Catalysed by spermidine synthase: J5U23_02652.

[Further reactions]
- (S)-1-Pyrroline-5-carboxylate <=> L-Proline. L-Proline + NADP+ <=> (S)-1-Pyrroline-5-carboxylate + NADPH + H+ (R01251, EC 1.5.1.2). Catalysed by pyrroline-5-carboxylate reductase: J5U23_02944.
- (S)-1-Pyrroline-5-carboxylate <=> L-Proline. L-Proline + NAD+ <=> (S)-1-Pyrroline-5-carboxylate + NADH + H+ (R01248, EC 1.5.1.2). Catalysed by pyrroline-5-carboxylate reductase: J5U23_02944.
- L-Glutamate 5-semialdehyde => L-Glutamate. L-Glutamate 5-semialdehyde + NADP+ + H2O <=> L-Glutamate + NADPH + H+ (R13148, EC 1.2.1.88). Catalysed by 1-pyrroline-5-carboxylate dehydrogenase: J5U23_01327.
- 4-Guanidinobutanamide => 4-Guanidinobutanoate. 4-Guanidinobutanamide + H2O <=> 4-Guanidinobutanoate + Ammonia (R03180, EC 3.5.1.4). Catalysed by amidase: J5U23_01959.
- Creatinine <=> Creatine. Creatinine + H2O <=> Creatine (R01884, EC 3.5.2.10). Catalysed by creatinine amidohydrolase: J5U23_00626.
- Creatinine => N-Methylhydantoin. Creatinine + H2O <=> N-Methylhydantoin + Ammonia (R02922, EC 3.5.4.21). Catalysed by cytosine/creatinine deaminase: J5U23_00729.
- L-Glutamate 5-semialdehyde => L-Glutamate. L-Glutamate 5-semialdehyde + NAD+ + H2O <=> L-Glutamate + NADH + H+ (R00245, EC 1.2.1.88). Catalysed by 1-pyrroline-5-carboxylate dehydrogenase: J5U23_01327.
- (S)-1-Pyrroline-5-carboxylate => L-Glutamate. (S)-1-Pyrroline-5-carboxylate + NAD+ + 2 H2O <=> L-Glutamate + NADH + H+ (R00707, EC 1.2.1.88). Catalysed by 1-pyrroline-5-carboxylate dehydrogenase: J5U23_01327.
- L-1-Pyrroline-3-hydroxy-5-carboxylate => Hydroxyproline. Hydroxyproline + NAD+ <=> L-1-Pyrroline-3-hydroxy-5-carboxylate + NADH + H+ (R03291, EC 1.5.1.2). Catalysed by pyrroline-5-carboxylate reductase: J5U23_02944.
- L-1-Pyrroline-3-hydroxy-5-carboxylate => Hydroxyproline. Hydroxyproline + NADP+ <=> L-1-Pyrroline-3-hydroxy-5-carboxylate + NADPH + H+ (R03293, EC 1.5.1.2). Catalysed by pyrroline-5-carboxylate reductase: J5U23_02944.
- L-4-Hydroxyglutamate semialdehyde => L-erythro-4-Hydroxyglutamate. L-erythro-4-Hydroxyglutamate + NADH + H+ <=> L-4-Hydroxyglutamate semialdehyde + NAD+ + H2O (R05051, EC 1.2.1.88). Catalysed by 1-pyrroline-5-carboxylate dehydrogenase: J5U23_01327.
- L-erythro-4-Hydroxyglutamate => (4R)-4-Hydroxy-2-oxoglutarate. L-erythro-4-Hydroxyglutamate + 2-Oxoglutarate <=> (4R)-4-Hydroxy-2-oxoglutarate + L-Glutamate (R05052, EC 2.6.1.1). Catalysed by aspartate aminotransferase: J5U23_02579.
- L-1-Pyrroline-3-hydroxy-5-carboxylate => L-erythro-4-Hydroxyglutamate. L-1-Pyrroline-3-hydroxy-5-carboxylate + NAD+ + 2 H2O <=> L-erythro-4-Hydroxyglutamate + NADH + H+ (R04444, EC 1.2.1.88). Catalysed by 1-pyrroline-5-carboxylate dehydrogenase: J5U23_01327.
- L-1-Pyrroline-3-hydroxy-5-carboxylate => L-erythro-4-Hydroxyglutamate. L-1-Pyrroline-3-hydroxy-5-carboxylate + NADP+ + 2 H2O <=> L-erythro-4-Hydroxyglutamate + NADPH + H+ (R04445, EC 1.2.1.88). Catalysed by 1-pyrroline-5-carboxylate dehydrogenase: J5U23_01327.
- Peptide => L-Proline. Peptide + H2O <=> L-Proline + Peptide (R00135, EC 3.4.11.5). Catalysed by proline iminopeptidase: J5U23_00368.

[Other genes on the map]
- J5U23_00566: N-methylhydantoinase
- J5U23_01584: N-methylhydantoinase
- J5U23_00565: N-methylhydantoinase
- J5U23_01583: N-methylhydantoinase

The pathway described above: Arginine and proline metabolism - Saccharolobus shibatae
KEGG pathway sshi00330
Class: Metabolism > Amino acid metabolism
